Ribosome 50S subunit in Candidatus Levybacteria bacterium

Genome GCA_016432345.1 (Other_Bacteria); 23 of 33 orthologous groups present.

- RplB, Ribosomal protein L2 (COG0090): HYV37_01230 (QQG40928.1, 246 aa)
- RplC, Ribosomal protein L3 (COG0087): HYV37_01215 (QQG40925.1, 230 aa)
- RplD, Ribosomal protein L4 (COG0088): HYV37_01220 (QQG40926.1, 246 aa)
- RplE, Ribosomal protein L5 (COG0094): HYV37_01275 (QQG40937.1, 173 aa)
- RplF, Ribosomal protein L6P/L9E (COG0097): HYV37_01290 (QQG40940.1, 183 aa)
- RplM, Ribosomal protein L13 (COG0102): HYV37_01365 (QQG40955.1, 143 aa)
- RplN, Ribosomal protein L14 (COG0093): HYV37_01265 (QQG40935.1, 124 aa)
- RplO, Ribosomal protein L15 (COG0200): HYV37_01305 (QQG40943.1, 148 aa)
- RplP, Ribosomal protein L16/L10AE (COG0197): HYV37_01250 (QQG40932.1, 137 aa)
- RplQ, Ribosomal protein L17 (COG0203): HYV37_01360 (QQG40954.1, 152 aa)
- RplR, Ribosomal protein L18 (COG0256): HYV37_01295 (QQG40941.1, 114 aa)
- RplS, Ribosomal protein L19 (COG0335): HYV37_03070 (QQG40525.1, 93 aa)
- RplT, Ribosomal protein L20 (COG0292): HYV37_03875 (QQG41114.1, 116 aa)
- RplU, Ribosomal protein L21 (COG0261): HYV37_02770 (QQG40471.1, 123 aa)
- RplV, Ribosomal protein L22 (COG0091): HYV37_01240 (QQG40930.1, 129 aa)
- RplW, Ribosomal protein L23 (COG0089): HYV37_01225 (QQG40927.1, 100 aa)
- RplX, Ribosomal protein L24 (COG0198): HYV37_01270 (QQG40936.1, 101 aa)
- RplY, Ribosomal protein L25 (general stress protein Ctc) (COG1825): HYV37_00055 (QQG40712.1, 242 aa)
- RpmA, Ribosomal protein L27 (COG0211): HYV37_02775 (QQG40472.1, 83 aa)
- RpmC, Ribosomal protein L29 (COG0255): HYV37_01255 (QQG40933.1, 70 aa)
- RpmF, Ribosomal protein L32 (COG0333): HYV37_03965 (QQG40683.1, 67 aa)
- RpmI, Ribosomal protein L35 (COG0291): HYV37_03870 (QQG40665.1, 62 aa)
- RpmJ, Ribosomal protein L36 (COG0257): HYV37_01335 (QQG40949.1, 37 aa)
Not found in this genome: RplA (COG0081), RplI (COG0359), RplJ (COG0244), RplK (COG0080), RplL (COG0222), RpmB (COG0227), RpmD (COG1841), RpmE (COG0254), RpmG (COG0267), RpmH (COG0230)
